arsenate reduction (respiratory)

Organism: Zea mays Ki3
Source: MaizeGDB_E2P2_Ki3 E2P2 pathway table (computationally predicted pathway/genome database)

Identifier: PWY-4601
Pathway class: Anaerobic Respiration
Expected taxonomic range: Bacteria

Reactions in order:
1. arsenous acid + an oxidized electron carrier + H2O <=> arsenate + a reduced two electron carrier + 2 H+ (EC 1.20.99.1; 1.20.99.1-RXN)
   enzyme: arsenate reductase (donor), encoded by Zm00029ab000960, Zm00029ab026630, Zm00029ab026640, Zm00029ab026650, Zm00029ab410560

Genes (5): Zm00029ab000960, Zm00029ab026630, Zm00029ab026640, Zm00029ab026650, Zm00029ab410560
